Organism: Cenchrus purpureus
Source: MapMan bin assignment (PLAZA 5.0)

Genes assigned to this bin (6):
GWHGAORA037148 GWHGAORA037170 GWHGAORA032754 GWHGAORA039275 GWHGAORA012169 GWHGAORA065421

MapMan bin: Protein homeostasis > ubiquitin-proteasome system > ubiquitin-fold protein conjugation > ubiquitin conjugation (ubiquitylation) > ubiquitin-ligase E3 activities > RING-domain E3 ligase activities > RING-H2-class ligase activities > ubiquitin protein ligase (RFI2)
Identifier: 19.2.2.1.4.3.3.6
Parent bin: Protein homeostasis > ubiquitin-proteasome system > ubiquitin-fold protein conjugation > ubiquitin conjugation (ubiquitylation) > ubiquitin-ligase E3 activities > RING-domain E3 ligase activities > RING-H2-class ligase activities
